Organism: Flavobacterium chilense. Proteins placed by automatic annotation (unreviewed entries).

Sub-pathway: chorismate from D-erythrose 4-phosphate and phosphoenolpyruvate
Step 3 of 7: 3-dehydroquinate dehydratase (EC 4.2.1.10). Genes: aroQ (SAMN05444484_104130, A0A1M7GAN3)
  3-dehydroquinate = 3-dehydroshikimate + H2O [RHEA:21096]
Step 5 of 7: shikimate kinase (EC 2.7.1.71). Genes: aroK (SAMN05444484_10431, A0A1M7G3Q7)
  shikimate + ATP = 3-phosphoshikimate + ADP + H(+) [RHEA:13121]
Step 6 of 7: 3-phosphoshikimate 1-carboxyvinyltransferase (EC 2.5.1.19). Genes: aroA (SAMN05444484_102856, A0A1M7E3X8)
  3-phosphoshikimate + phosphoenolpyruvate = 5-O-(1-carboxyvinyl)-3-phosphoshikimate + phosphate [RHEA:21256]
Step 7 of 7: chorismate synthase (EC 4.2.3.5). Genes: aroC (SAMN05444484_105343, A0A1M7IAJ4)
  5-O-(1-carboxyvinyl)-3-phosphoshikimate = chorismate + phosphate [RHEA:21020]

Pathway: chorismate biosynthesis (metabolic intermediate biosynthesis) in Flavobacterium chilense.
